Isopentenyl diphosphate biosynthesis via mevalonate pathway in Todus mexicanus

Class: Isoprenoid biosynthesis. Proteins placed by automatic annotation (unreviewed entries).

Sub-pathway: isopentenyl diphosphate from (R)-mevalonate
Step 1 of 3: mevalonate kinase (EC 2.7.1.36). Genes: Mvk (TODMEX_R02474, A0A851D348)
  (R)-mevalonate + ATP = (R)-5-phosphomevalonate + ADP + H(+) [RHEA:17065]
